Carbohydrate-active enzymes of one genome, by CAZy family (locus or protein name [GenBank protein]).
Glycoside Hydrolases (GH) in 29 proteins; GlycosylTransferases (GT) in 50 proteins; Polysaccharide Lyases (PL) in 1 proteins; Carbohydrate Esterases (CE) in 7 proteins; Carbohydrate-Binding Modules (CBM) in 16 proteins

GH1 (2): ACGY09_03500 [XJS16596.1]; ACGY09_03490 [XJS16594.1]
GH2 (1): ACGY09_17680 [XJS14428.1]
GH5 (1): ACGY09_00100 [XJS15983.1]
GH10 (1): ACGY09_12190 [XJS18262.1]
GH13 (1): ACGY09_00920 (GlgB) [XJS16136.1]
GH32 (1): ACGY09_02460 [XJS16432.1]
GH33 (2): ACGY09_01230 [XJS16197.1]; ACGY09_24795 [XJS15797.1]
GH57 (1): ACGY09_07845 [XJS17424.1]
GH77 (1): ACGY09_22785 (MalQ) [XJS15409.1]
GH92 (1): ACGY09_02525 [XJS16444.1]
GH165 (3): ACGY09_06525 [XJS17171.1]; ACGY09_23495 (fragment) [XJS15545.1]; ACGY09_19015 [XJS14686.1]
GH177 (3): ACGY09_21490 [XJS15159.1]; ACGY09_07420 [XJS17342.1]; ACGY09_24495 [XJS15739.1]
GHnc (5): ACGY09_20660 [XJS14997.1]; ACGY09_21880 [XJS15235.1]; ACGY09_02440 [XJS16428.1]; ACGY09_15405 [XJS13982.1]; ACGY09_19925 [XJS14858.1]
GT1 (5): ACGY09_11540 [XJS18136.1]; ACGY09_08235 [XJS17500.1]; ACGY09_00885 (fragment) [XJS16129.1]; ACGY09_00880 (fragment) [XJS16128.1]; ACGY09_08315 [XJS17515.1]
GT2 (12): ACGY09_24635 [XJS15766.1]; ACGY09_01840 [XJS16313.1]; ACGY09_18430 [XJS14575.1]; ACGY09_24075 [XJS15658.1]; ACGY09_14170 [XJS13751.1]; ACGY09_14810 [XJS13875.1]; ACGY09_23605 [XJS15567.1]; ACGY09_01850 [XJS16315.1]; ACGY09_05615 [XJS17000.1]; ACGY09_17795 (fragment) [XJS14450.1]; ACGY09_09620 [XJS17767.1]; ACGY09_17800 [XJS14451.1]
GT4 (16): ACGY09_06920 [XJS17249.1]; ACGY09_23880 [XJS15620.1]; ACGY09_10120 [XJS17864.1]; ACGY09_10350 [XJS17910.1]; ACGY09_12000 [XJS18225.1]; ACGY09_22135 [XJS15284.1]; ACGY09_23805 (fragment) [XJS15605.1]; ACGY09_01860 [XJS16317.1]; ACGY09_22245 [XJS15306.1]; ACGY09_25040 [XJS15846.1]; ACGY09_00445 [XJS16047.1]; ACGY09_12100 [XJS18245.1]; ACGY09_23170 [XJS15483.1]; ACGY09_03485 (fragment) [XJS16593.1]; ACGY09_02225 [XJS16387.1]; ACGY09_10955 [XJS18029.1]
GT5 (1): ACGY09_15150 (GlgA) [XJS13932.1]
GT9 (2): ACGY09_23875 (WaaF) [XJS15619.1]; ACGY09_15705 [XJS14042.1]
GT19 (1): ACGY09_12975 (LpxB) [XJS18415.1]
GT25 (1): ACGY09_16130 [XJS14127.1]
GT26 (1): ACGY09_14815 (fragment) [XJS13876.1]
GT28 (1): ACGY09_10775 (MurG) [XJS17993.1]
GT30 (1): ACGY09_08890 [XJS17628.1]
GT34 (1): ACGY09_04775 [XJS16838.1]
GT35 (1): ACGY09_18245 (GlgP) (fragment) [XJS14538.1]
GT84+GH189+GH94 (1): ACGY09_15165 [XJS13934.1]
GT104 (1): ACGY09_22950 (EarP) [XJS15441.1]
GT119 (2): ACGY09_18585 [XJS14602.1]; ACGY09_24500 (fragment) [XJS15740.1]
GTnc (3): ACGY09_10125 [XJS17865.1]; ACGY09_11755 [XJS18178.1]; ACGY09_17790 [XJS14449.1]
PLnc (1): ACGY09_22250 [XJS15307.1]
CE9 (1): ACGY09_22295 [XJS15316.1]
CE11 (1): ACGY09_10490 [XJS17938.1]
CE14 (1): ACGY09_17225 (Bshb1) [XJS18487.1]
CE15 (1): ACGY09_01300 [XJS16208.1]
CE19 (1): ACGY09_21260 [XJS15114.1]
CE20 (2): ACGY09_05730 [XJS17021.1]; ACGY09_04410 [XJS16768.1]
CBM6 (1): ACGY09_21945 [XJS15248.1]
CBM38+GH32 (1): ACGY09_05270 [XJS16933.1]
CBM47 (2): ACGY09_23130 [XJS15475.1]; ACGY09_06830 [XJS17232.1]
CBM48+GH13 (3): ACGY09_03945 (GlgX) [XJS16682.1]; ACGY09_09460 (GlgX) [XJS17735.1]; ACGY09_11870 [XJS18200.1]
CBM50 (1): ACGY09_22995 [XJS15449.1]
CBM50+CBM50 (1): ACGY09_23570 [XJS15560.1]
CBM51 (3): ACGY09_10275 [XJS17895.1]; ACGY09_21590 [XJS15179.1]; ACGY09_09655 [XJS17773.1]
CBM67 (2): ACGY09_01580 [XJS16263.1]; ACGY09_04060 [XJS16705.1]
CBM84 (1): ACGY09_18785 [XJS14641.1]
CBMnc (1): ACGY09_12800 [XJS18382.1]

Together, these records describe Schlesneria sphaerica T3-172.